# Cell cycle > regulation

Organism: Cyanidioschyzon merolae
Source: MapMan bin assignment (Mercator4 X4, Ensembl Plants 39)

Cell cycle > regulation > cyclins (2):
CYME_CMH039C, CYME_CMI227C

Cell cycle > regulation > cyclin-dependent kinase complex (3):
CYME_CMN139C, CYME_CME119C, CYME_CMA127C

Identifier: 13.1
Parent bin: Cell cycle
Child terms with annotated genes: Cell cycle > regulation > cyclins (2); Cell cycle > regulation > cyclin-dependent kinase complex (3)
